Organism: Rhodovulum steppense. Proteins placed by automatic annotation (unreviewed entries).

Sub-pathway: (R)-pantoate from 3-methyl-2-oxobutanoate
Step 1 of 2: 3-methyl-2-oxobutanoate hydroxymethyltransferase (EC 2.1.2.11). Genes: panB (EV216_11914, A0A4V2R442)
  (6R)-5,10-methylene-5,6,7,8-tetrahydrofolate + 3-methyl-2-oxobutanoate + H2O = 2-dehydropantoate + (6S)-5,6,7,8-tetrahydrofolate [RHEA:11824]
Step 2 of 2: 2-dehydropantoate 2-reductase (EC 1.1.1.169). Genes: EV216_10955 (A0A4R1YV27)
  (R)-pantoate + NADP(+) = 2-dehydropantoate + NADPH + H(+) [RHEA:16233]

Sub-pathway: (R)-pantothenate from (R)-pantoate and beta-alanine
Step 1 of 1: pantoate--beta-alanine ligase (AMP-forming) (EC 6.3.2.1). Genes: panC (EV216_11915, A0A4R1YQP0)
  (R)-pantoate + beta-alanine + ATP = (R)-pantothenate + AMP + diphosphate + H(+) [RHEA:10912]

Pathway: (R)-pantothenate biosynthesis (cofactor biosynthesis) in Rhodovulum steppense.
